Organism: Methanobrevibacter millerae. Proteins placed by automatic annotation (unreviewed entries).

Sub-pathway: FMN from riboflavin (CTP route)
Step 1 of 1: CTP-dependent riboflavin kinase (EC 2.7.1.161). Genes: ribK (sm9_0008, A0A0U3DPJ4), ribK (SAMN02910315_01358, A0A1G5WGA9)
  riboflavin + CTP = CDP + FMN + H(+) [RHEA:25021]

Pathway: FMN biosynthesis (cofactor biosynthesis) in Methanobrevibacter millerae.
